AGORA2 Acutalibacter muris KB18: Phenylalanine metabolism
Organism: Acutalibacter muris KB18
10 reactions and 10 genes.

1. 3-deoxy-D-arabino-heptulosonate 7-phosphate synthetase (DDPA), EC 4.1.2.15
   D-Erythrose 4-phosphate + H2O + Phosphoenolpyruvate → 2-Dehydro-3-deoxy-D-arabino-heptonate 7-phosphate + phosphate  (cytosol)
   Genes: ADH66_RS04505 and unknown gene and ADH66_RS19300

2. 3-dehydroquinate synthase (DHQS), EC 4.2.3.4
   2-Dehydro-3-deoxy-D-arabino-heptonate 7-phosphate → 3-Dehydroquinate + phosphate  (cytosol)
   Genes: ADH66_RS04515

3. 3-dehydroquinate dehydratase, irreversible (DHQTi), EC 4.2.1.10
   3-Dehydroquinate → 3-Dehydroshikimate + H2O  (cytosol)
   Genes: ADH66_RS13645

4. shikimate dehydrogenase (SHK3Dr), EC 1.1.1.25
   3-Dehydroshikimate + H+ + NADPH ⇌ NADP+ + Shikimate  (cytosol)
   Genes: ADH66_RS04495

5. shikimate kinase (SHKK), EC 2.7.1.71
   ATP + Shikimate → ADP + H+ + Shikimate 5-phosphate  (cytosol)
   Genes: ADH66_RS04500

6. 3-phosphoshikimate 1-carboxyvinyltransferase (PSCVT), EC 2.5.1.19
   Phosphoenolpyruvate + Shikimate 5-phosphate ⇌ 5-O-(1-Carboxyvinyl)-3-phosphoshikimate + phosphate  (cytosol)
   Genes: ADH66_RS17305

7. chorismate synthase (CHORS), EC 4.2.3.5
   5-O-(1-Carboxyvinyl)-3-phosphoshikimate → chorismate + phosphate  (cytosol)
   Genes: ADH66_RS17300

8. chorismate mutase (CHORM), EC 5.4.99.5
   chorismate → Prephenate  (cytosol)

9. prephenate dehydratase (PPNDH), EC 4.2.1.51
   H+ + Prephenate → CO2 + H2O + keto-phenylpyruvate  (cytosol)
   Genes: ADH66_RS17295

10. Phenylalanine Transaminase (PHETA1), EC 2.6.1.1, 2.6.1.42, 2.6.1.5, 2.6.1.57, 2.6.1.58, 2.6.1.9
   2-Oxoglutarate + L-phenylalanine ⇌ L-glutamate + keto-phenylpyruvate  (cytosol)
   Genes: ADH66_RS11580 and unknown gene